EMBL GEMs Lactobacillus collinoides DSM 20515 JCM 1123: Alanine and Aspartate Metabolism
Organism: Lactobacillus collinoides DSM 20515 JCM 1123
9 reactions and 12 genes.
The model file names no subsystems; reactions are grouped by the subsystem or pathway that their identifiers have in BiGG, VMH, KEGG or MetaCyc, so a group may be only a fragment of its pathway.

1. Alanine racemase (ALAR), EC 5.1.1.1
   L-Alanine <=> D-Alanine  (cytosol)
   Genes: WP_054760670.1

2. Aspartate semialdehyde dehydrogenase  irreversible (ASADi), EC 1.2.1.11
   4-Phospho-L-aspartate + H+ + NADPH => L-Aspartate 4-semialdehyde + NADP+ + Phosphate  (cytosol)
   Genes: WP_054759304.1

3. L-asparaginase (ASNN), EC 3.5.1.38
   L-Asparagine + H2O => L-Aspartate + Ammonium  (cytosol)
   Genes: WP_056996977.1

4. Asparagine synthase (glutamine-hydrolysing) (ASNS1), EC 6.3.5.4
   L-Aspartate + ATP + L-Glutamine + H2O => AMP + L-Asparagine + L-Glutamate + H+ + Diphosphate  (cytosol)
   Genes: WP_056997029.1 or WP_056997280.1

5. Aspartate transaminase (ASPTA), EC 2.6.1.1
   2-Oxoglutarate + L-Aspartate <=> L-Glutamate + Oxaloacetate  (cytosol)
   Genes: WP_054758486.1 or WP_056996065.1 or WP_056996629.1 or WP_056997376.1

6. E L-alanine-alpha-keto acid aminotransferase (ASPTA6), EC 2.6.1.12
   L-Alanine + Oxaloacetate <=> L-Aspartate + Pyruvate  (cytosol)
   Genes: WP_056996065.1

7. Asparagine synthetase (ASNS2), EC 6.3.1.1
   L-Aspartate + ATP + Ammonium => AMP + L-Asparagine + H+ + Diphosphate  (cytosol)
   Genes: WP_056996819.1

8. L-aspartate oxidase (ASPO1), EC 1.4.3.2
   L-Aspartate + H2O + O2 => Hydrogen peroxide + Ammonium + Oxaloacetate  (cytosol)
   Genes: WP_056997293.1

9. L-aspartase (ASPT), EC 4.3.1.1
   L-Aspartate => Fumarate + Ammonium  (cytosol)
   Genes: WP_082620128.1

Genes: WP_054760670.1, WP_054759304.1, WP_056996977.1, WP_056997029.1, WP_056997280.1, WP_056996819.1, WP_056997293.1, WP_082620128.1, WP_054758486.1, WP_056996065.1, WP_056996629.1, WP_056997376.1